L-arginine biosynthesis in Mycobacterium decipiens

Class: Amino-acid biosynthesis. Proteins placed by automatic annotation (unreviewed entries).

Sub-pathway: N(2)-acetyl-L-ornithine from L-glutamate
Step 1 of 4: amino-acid N-acetyltransferase (EC 2.3.1.1); glutamate N-acetyltransferase (EC 2.3.1.35). Genes: argJ (B8W66_09630, A0A1X2LW41)
  L-glutamate + acetyl-CoA = N-acetyl-L-glutamate + CoA + H(+) [RHEA:24292]
  N(2)-acetyl-L-ornithine + L-glutamate = N-acetyl-L-glutamate + L-ornithine [RHEA:15349]
Step 2 of 4: acetylglutamate kinase (EC 2.7.2.8). Genes: argB (B8W66_09635, A0A1X2LWC0)
  N-acetyl-L-glutamate + ATP = N-acetyl-L-glutamyl 5-phosphate + ADP [RHEA:14629]
Step 3 of 4: N-acetyl-gamma-glutamyl-phosphate reductase (EC 1.2.1.38). Genes: argC (B8W66_09625, A0A1X2LXI1)
  N-acetyl-L-glutamate 5-semialdehyde + phosphate + NADP(+) = N-acetyl-L-glutamyl 5-phosphate + NADPH + H(+) [RHEA:21588]
Step 4 of 4: acetylornithine transaminase (EC 2.6.1.11). Genes: argD (B8W66_09640, A0A1X2LW66)
  N(2)-acetyl-L-ornithine + 2-oxoglutarate = N-acetyl-L-glutamate 5-semialdehyde + L-glutamate [RHEA:18049]

Sub-pathway: carbamoyl phosphate from bicarbonate
Step 1 of 1: carbamoyl-phosphate synthase (glutamine-hydrolyzing) (EC 6.3.5.5). Genes: carA (B8W66_11820, A0A1X2LV10)
  hydrogencarbonate + L-glutamine + 2 ATP + H2O = carbamoyl phosphate + L-glutamate + 2 ADP + phosphate + 2 H(+) [RHEA:18633]
  L-glutamine + H2O = L-glutamate + NH4(+) [RHEA:15889]
Step 1 of 1: carbamoyl-phosphate synthase (glutamine-hydrolyzing) (EC 6.3.5.5); carbamoyl-phosphate synthase (ammonia) (EC 6.3.4.16). Genes: carB (B8W66_11815, A0A1X2LV23)
  hydrogencarbonate + L-glutamine + 2 ATP + H2O = carbamoyl phosphate + L-glutamate + 2 ADP + phosphate + 2 H(+) [RHEA:18633]
  hydrogencarbonate + NH4(+) + 2 ATP = carbamoyl phosphate + 2 ADP + phosphate + 2 H(+) [RHEA:18029]

Sub-pathway: L-arginine from L-ornithine and carbamoyl phosphate
Step 2 of 3: argininosuccinate synthase (EC 6.3.4.5). Genes: argG (B8W66_09655, A0A1X2LW30)
  L-citrulline + L-aspartate + ATP = 2-(N(omega)-L-arginino)succinate + AMP + diphosphate + H(+) [RHEA:10932]
Step 3 of 3: argininosuccinate lyase (EC 4.3.2.1). Genes: argH (B8W66_09660, A0A1X2LW78)
  2-(N(omega)-L-arginino)succinate = fumarate + L-arginine [RHEA:24020]

Not placed at a step:
Other members. Genes: argR (B8W66_09650, A0A1X2LW13), B8W66_11850 (A0A1X2LWF4)
